# External stimuli response > pathogen > pattern-triggered immunity (PTI) network > nematode elicitor response

Organism: Brachypodium distachyon
Source: MapMan bin assignment (PLAZA 5.0)

External stimuli response > pathogen > pattern-triggered immunity (PTI) network > nematode elicitor response > receptor protein kinase (NILR) (1):
- LOC100833129 (probable LRR receptor-like serine/threonine-protein kinase At1g74360)

Identifier: 26.9.1.3
Parent bin: External stimuli response > pathogen > pattern-triggered immunity (PTI) network
Child terms with annotated genes: External stimuli response > pathogen > pattern-triggered immunity (PTI) network > nematode elicitor response > receptor protein kinase (NILR) (1)
